Pathway: Phenylalanine metabolism - Mycobacterium xenopi
KEGG pathway mxe00360
Organism: Mycobacterium xenopi (Prokaryotes > Bacteria > Actinomycetota > Mycobacterium)
Derived from the reference map by orthology, which does not show that the pathway is active here.
Class: Metabolism > Amino acid metabolism

Trans-cinnamate degradation, trans-cinnamate => acetyl-CoA (module M00545, complete in this genome):
Step 1: trans-Cinnamate => cis-3-(3-Carboxyethenyl)-3,5-cyclohexadiene-1,2-diol. trans-Cinnamate + Oxygen + NADH + H+ <=> cis-3-(3-Carboxyethenyl)-3,5-cyclohexadiene-1,2-diol + NAD+ (R06783, EC 1.14.12.19). Catalysed by 3-phenylpropionate/trans-cinnamate dioxygenase ferredoxin reductase component: MYXE_25480.
Step 2: cis-3-(3-Carboxyethenyl)-3,5-cyclohexadiene-1,2-diol => trans-2,3-Dihydroxycinnamate. Reaction R06785. No gene is listed for this step.
Step 3: From the substrate of step 1: trans-Cinnamate => trans-3-Hydroxycinnamate. Reaction R06781. No gene is listed for this step.
Step 4: trans-3-Hydroxycinnamate => trans-2,3-Dihydroxycinnamate. trans-3-Hydroxycinnamate + Oxygen + NADH + H+ <=> trans-2,3-Dihydroxycinnamate + H2O + NAD+ (R06787, EC 1.14.13.127). Catalysed by 3-(3-hydroxy-phenyl)propionate hydroxylase: mhpA (MYXE_10000).
Step 5: trans-2,3-Dihydroxycinnamate => 2-Hydroxy-6-ketononatrienedioate. trans-2,3-Dihydroxycinnamate + Oxygen <=> 2-Hydroxy-6-ketononatrienedioate (R06788, EC 1.13.11.16). Catalysed by 2,3-dihydroxyphenylpropionate 1,2-dioxygenase: mhpB (MYXE_09040), MYXE_10040.
Step 6: 2-Hydroxy-6-ketononatrienedioate => 2-Hydroxy-2,4-pentadienoate. 2-Hydroxy-6-ketononatrienedioate + H2O <=> 2-Hydroxy-2,4-pentadienoate + Fumarate (R06789, EC 3.7.1.14). Catalysed by 2-hydroxy-6-oxonona-2,4-dienedioate hydrolase: MYXE_09990, MYXE_10990.
Step 7: 2-Hydroxy-2,4-pentadienoate => 4-Hydroxy-2-oxopentanoate. 2-Hydroxy-2,4-pentadienoate + H2O <=> 4-Hydroxy-2-oxopentanoate (R02601, EC 4.2.1.80). Catalysed by 2-keto-4-pentenoate hydratase: hsaE (MYXE_06130).
Step 8: 4-Hydroxy-2-oxopentanoate => Acetaldehyde. Acetaldehyde + Pyruvate <=> 4-Hydroxy-2-oxopentanoate (R00750, EC 4.1.3.39). Catalysed by 4-hydroxy 2-oxovalerate aldolase: MYXE_06150.
Step 9: Acetaldehyde <=> Acetyl-CoA. Acetaldehyde + CoA + NAD+ <=> Acetyl-CoA + NADH + H+ (R00228, EC 1.2.1.10). Catalysed by acetaldehyde dehydrogenase: mhpF (MYXE_06140).

Further reactions:
2-(1,2-Epoxy-1,2-dihydrophenyl)acetyl-CoA <=> 2-Oxepin-2(3H)-ylideneacetyl-CoA (R09837, EC 5.3.3.18). Catalysed by 2-(1,2-epoxy-1,2-dihydrophenyl)acetyl-CoA isomerase: MYXE_08950, MYXE_16900.
3-Oxo-5,6-dehydrosuberyl-CoA => 5-Carboxy-2-pentenoyl-CoA. 3-Oxo-5,6-dehydrosuberyl-CoA + CoA <=> 5-Carboxy-2-pentenoyl-CoA + Acetyl-CoA (R09839, EC 2.3.1.223). Catalysed by 2-(1,2-epoxy-1,2-dihydrophenyl)acetyl-CoA isomerase: MYXE_08950, MYXE_16900.
5-Carboxy-2-pentenoyl-CoA => (3S)-3-Hydroxyadipyl-CoA. 5-Carboxy-2-pentenoyl-CoA + H2O <=> (3S)-3-Hydroxyadipyl-CoA (R06942, EC 4.2.1.17). Catalysed by enoyl-CoA hydratase: echA8 (MYXE_13650), echA14 (MYXE_17740), echA12 (MYXE_28550), echA17 (MYXE_34470).
(3S)-3-Hydroxyadipyl-CoA => 3-Oxoadipyl-CoA. (3S)-3-Hydroxyadipyl-CoA + NAD+ <=> 3-Oxoadipyl-CoA + NADH + H+ (R06941, EC 1.1.1.157). Catalysed by 3-hydroxybutyryl-CoA dehydrogenase: fadB2 (MYXE_43090).
3-(2,3-Dihydroxyphenyl)propanoate => 2-Hydroxy-6-oxonona-2,4-diene-1,9-dioate. 3-(2,3-Dihydroxyphenyl)propanoate + Oxygen <=> 2-Hydroxy-6-oxonona-2,4-diene-1,9-dioate (R04376, EC 1.13.11.16). Catalysed by 2,3-dihydroxyphenylpropionate 1,2-dioxygenase: mhpB, MYXE_10040.
2-Hydroxy-6-oxonona-2,4-diene-1,9-dioate => Succinate + 2-Hydroxy-2,4-pentadienoate. 2-Hydroxy-2,4-pentadienoate + Succinate <=> 2-Hydroxy-6-oxonona-2,4-diene-1,9-dioate + H2O (R02603, EC 3.7.1.14). Catalysed by 2-hydroxy-6-oxonona-2,4-dienedioate hydrolase: MYXE_09990, MYXE_10990.
3-(3-Hydroxyphenyl)propanoic acid => 3-(2,3-Dihydroxyphenyl)propanoate. 3-(3-Hydroxyphenyl)propanoic acid + Oxygen + NADH + H+ <=> 3-(2,3-Dihydroxyphenyl)propanoate + H2O + NAD+ (R06786, EC 1.14.13.127). Catalysed by 3-(3-hydroxy-phenyl)propionate hydroxylase: mhpA.
Phenylpropanoate => cis-3-(Carboxy-ethyl)-3,5-cyclo-hexadiene-1,2-diol. Phenylpropanoate + Oxygen + NADH + H+ <=> cis-3-(Carboxy-ethyl)-3,5-cyclo-hexadiene-1,2-diol + NAD+ (R06782, EC 1.14.12.19). Catalysed by 3-phenylpropionate/trans-cinnamate dioxygenase ferredoxin reductase component: MYXE_25480.
Phenylpyruvate <=> L-Phenylalanine. L-Phenylalanine + 2-Oxoglutarate <=> Phenylpyruvate + L-Glutamate (R00694, EC 2.6.1.9). Catalysed by histidinol-phosphate aminotransferase: pat (MYXE_02810), MYXE_20890, hisC (MYXE_27680), MYXE_39320.
2-Phenylacetamide => Phenylacetic acid. 2-Phenylacetamide + H2O <=> Phenylacetic acid + Ammonia (R02540, EC 3.5.1.4). Catalysed by amidase: MYXE_09750, amiB2 (MYXE_15810), amiA2 (MYXE_19060), amiC (MYXE_32820), MYXE_46020.
L-Phenylalanine => 2-Phenylacetamide. L-Phenylalanine + Oxygen <=> 2-Phenylacetamide + CO2 (R00698, EC 1.11.1.21). Catalysed by catalase-peroxidase: katG2 (MYXE_24510).
Phenethylamine <=> Phenylacetaldehyde. Phenethylamine + Oxygen + H2O <=> Phenylacetaldehyde + Ammonia + Hydrogen peroxide (R02613, EC 1.4.3.4). Catalysed by monoamine oxidase: MYXE_36190, MYXE_36200.

Modules complete in this genome:
Trans-cinnamate degradation, trans-cinnamate => acetyl-CoA (M00545)
